beta-Alanine metabolism - Brachyspira murdochii
KEGG pathway brm00410
Organism: Brachyspira murdochii (Prokaryotes > Bacteria > Spirochaetota > Brachyspira)
The steps and any description are KEGG's general ones. This genome's genes are matched to them by orthology.
Class: Metabolism > Metabolism of other amino acids

[Reactions]
* Propanoyl-CoA <=> Propenoyl-CoA. Electron-transferring flavoprotein + Propanoyl-CoA <=> Reduced electron-transferring flavoprotein + Propenoyl-CoA (R04432, EC 1.3.8.1). Catalysed by butyryl-CoA dehydrogenase: Bmur_1546.
* beta-Alanine => Pantothenate. ATP + (R)-Pantoate + beta-Alanine <=> AMP + Diphosphate + Pantothenate (R02473, EC 6.3.2.1). Catalysed by pantoate--beta-alanine ligase: Bmur_1965.
* L-Aspartate => beta-Alanine. L-Aspartate <=> beta-Alanine + CO2 (R00489, EC 4.1.1.11). Catalysed by aspartate 1-decarboxylase: Bmur_0628.
* 5,6-Dihydrouracil <=> 3-Ureidopropionate. 5,6-Dihydrouracil + H2O <=> 3-Ureidopropionate (R02269, EC 3.5.2.2). Catalysed by dihydropyrimidinase: Bmur_0331.
* 3-Aminopropanal => beta-Alanine. 3-Aminopropanal + NAD+ + H2O <=> beta-Alanine + NADH + H+ (R00904, EC 1.2.1.3). Catalysed by aldehyde dehydrogenase (NAD+): Bmur_2688.
* 4-Aminobutyraldehyde => 4-Aminobutanoate. 4-Aminobutyraldehyde + NAD+ + H2O <=> 4-Aminobutanoate + NADH + H+ (R02549, EC 1.2.1.3). Catalysed by aldehyde dehydrogenase (NAD+): Bmur_2688.
